L-glutamate biosynthesis via GLT pathway in Hapsidospora chrysogenum ATCC 11550

Class: Amino-acid biosynthesis. Proteins placed by automatic annotation (unreviewed entries).

Sub-pathway: L-glutamate from 2-oxoglutarate and L-glutamine (NAD(+) route)
Step 1 of 1: glutamate synthase (NADH) (EC 1.4.1.14). Genes: ACRE_045140 (A0A086T5N6)
  2 L-glutamate + NAD(+) = L-glutamine + 2-oxoglutarate + NADH + H(+) [RHEA:13753]
